tRNA modification in Pararhodospirillum photometricum DSM 122

Genome GCF_000284415.1 (Alphaproteobacteria); 31 of 67 orthologous groups present.

- DusA, tRNA-dihydrouridine synthase (COG0042; EC 1.3.1.91): RSPPHO_RS10485 (WP_081581725.1, 330 aa), RSPPHO_RS15935 (WP_277905240.1, 341 aa)
- MiaB, tRNA A37 methylthiotransferase MiaB (COG0621; EC 2.8.4.3): RSPPHO_RS09290 (WP_041794914.1, 427 aa), RSPPHO_RS11350 (WP_014415380.1, 458 aa)
- TsaB, tRNA A37 threonylcarbamoyladenosine modification protein TsaB (COG1214): RSPPHO_RS06215 (WP_014414414.1, 226 aa)
- TsaC, tRNA A37 threonylcarbamoyladenosine synthetase subunit TsaC/SUA5/YrdC (COG0009; EC 2.7.7.87): RSPPHO_RS09355 (WP_041794933.1, 312 aa)
- TsaD, tRNA A37 threonylcarbamoyltransferase TsaD (COG0533; EC 2.3.1.234): RSPPHO_RS13415 (WP_041795564.1, 360 aa)
- TsaE, tRNA A37 threonylcarbamoyladenosine biosynthesis protein TsaE (COG0802): RSPPHO_RS01355 (WP_014413493.1, 160 aa)
- TrmB, tRNA G46 N7-methylase TrmB (COG0220; EC 2.1.1.33): RSPPHO_RS01165 (WP_014413454.1, 245 aa)
- TrmD, tRNA G37 N-methylase TrmD (COG0336; EC 2.1.1.228): RSPPHO_RS11310 (WP_014415373.1, 239 aa)
- MnmA, tRNA U34 2-thiouridine synthase MnmA/TrmU, contains the PP-loop ATPase domain (COG0482; EC 2.8.1.13): RSPPHO_RS11330 (WP_069187547.1, 404 aa), RSPPHO_RS19605 (WP_014413582.1, 56 aa)
- MnmE, tRNA U34 5-carboxymethylaminomethyl modifying GTPase MnmE/TrmE (COG0486): RSPPHO_RS05840 (WP_041794544.1, 435 aa)
- MnmG, tRNA U34 5-carboxymethylaminomethyl modifying enzyme MnmG/GidA (COG0445): RSPPHO_RS05835 (WP_041794541.1, 627 aa)
- PcnB, tRNA nucleotidyltransferase/poly(A) polymerase (COG0617; EC 2.7.7.72): RSPPHO_RS06265 (WP_157879110.1, 445 aa)
- QueA, S-adenosylmethionine:tRNA-ribosyltransferase-isomerase (queuine synthetase) (COG0809; EC 2.4.99.17): RSPPHO_RS04195 (WP_041794130.1, 349 aa)
- QueG, Epoxyqueuosine reductase QueG (queuosine biosynthesis) (COG1600; EC 1.17.99.6): RSPPHO_RS01795 (WP_041796320.1, 341 aa)
- Gcd14, tRNA A58 N-methylase Trm61 (COG2519; EC 2.1.1.220): RSPPHO_RS00635 (WP_014413347.1, 248 aa)
- SpoU, tRNA G18 (ribose-2'-O)-methylase SpoU (COG0566; EC 2.1.1.34): RSPPHO_RS08070 (WP_014414775.1, 295 aa), RSPPHO_RS17150 (WP_014416458.1, 201 aa)
- TadA, tRNA(Arg) A34 adenosine deaminase TadA (COG0590; EC 3.5.4.33): RSPPHO_RS13825 (WP_051013894.1, 162 aa)
- RluF, tRNA(Tyr)-35 pseudouridylate synthase RluF (COG1187): RSPPHO_RS03730 (WP_014413945.1, 184 aa), RSPPHO_RS13915 (WP_157879251.1, 279 aa)
- Tgt, Queuine/archaeosine tRNA-ribosyltransferase (COG0343; EC 2.4.2.29): RSPPHO_RS01800 (WP_014413584.1, 375 aa)
- TilS, tRNA(Ile)-lysidine synthase TilS/MesJ or tRNA-C32 2-thiocytidine synthase TtcA (COG0037; EC 6.3.4.19;EC 2.8.1.-): RSPPHO_RS09505 (WP_051013792.1, 225 aa)
- Trm4, tRNA-C34 or C48 C5-methylase Trm4/Trm9 (COG0144; EC:2.1.1.229;EC 2.1.1.-): RSPPHO_RS02170 (WP_041793785.1, 433 aa), RSPPHO_RS05800 (WP_014414334.1, 420 aa)
- Trm7, tRNA-C32/G34 (ribose-2'-O)-methylase Trm7 (COG0293; EC 2.1.1.205): RSPPHO_RS04380 (WP_014414062.1, 251 aa)
- TrmA, tRNA/tmRNA/rRNA uracil-C5-methylase, TrmA/RlmC/RlmD family (COG2265; EC 2.1.1.35;EC 2.1.1.189;EC 2.1.1.190): RSPPHO_RS15930 (WP_041795966.1, 423 aa)
- TrmFO, Folate-dependent tRNA-U54 methylase TrmFO/GidA (COG1206; EC 2.1.1.74): RSPPHO_RS12635 (WP_014415612.1, 470 aa)
- TrmJ, tRNA-C32,U32 (ribose-2'-O)-methylase TrmJ or a related methyltransferase (COG0565; EC 2.1.1.200): RSPPHO_RS09475 (WP_014415023.1, 271 aa)
- CmoM, tRNA-U34 5-carboxymethoxyuridine methylase CmoM (COG2227; EC:2.1.1.-): RSPPHO_RS00320 (WP_014413293.1, 233 aa), RSPPHO_RS01315 (WP_041793673.1, 247 aa), RSPPHO_RS06355 (WP_014414440.1, 408 aa), RSPPHO_RS19210 (WP_081581767.1, 603 aa), RSPPHO_RS19610 (WP_157879049.1, 387 aa)
- TapT, tRNA-U47 aminocarboxypropyltransferase TapT (COG1187; EC:2.5.1.25): RSPPHO_RS03730 (WP_014413945.1, 184 aa), RSPPHO_RS13915 (WP_157879251.1, 279 aa)
- TrmN6, tRNA1(Val) A37 N6-methylase TrmN6 (COG4123; EC 2.1.1.223): RSPPHO_RS10175 (WP_041795022.1, 267 aa)
- Trm14, tRNA-G6 N2-methylase Trm14 (COG0116; EC 2.1.1.256): RSPPHO_RS09415 (WP_041794941.1, 370 aa)
- TruA, tRNA-U38,U39,U40 pseudouridine synthase TruA (COG0101; EC 5.4.99.12): RSPPHO_RS07080 (WP_041794701.1, 253 aa)
- TruB, tRNA-U55 pseudouridine synthase TruB (COG0130; EC 5.4.99.25): RSPPHO_RS05135 (WP_014414206.1, 306 aa)
Not found in this genome: MiaA (COG0324), MiaE (COG4445), TcdA (COG1179), Bud32 (COG3642), Pcc1 (COG2892), Trm11 (COG1041), MnmC (COG4121), QueC (COG0603), QueD (COG0720), QueE (COG0602), QueFC (COG0780), CCA1 (COG1746), Cgi121 (COG1617), Pus10 (COG1258), SEN2 (COG1676), SelU (COG2603), Tan1 (COG1818), Thg1 (COG4021), TiaS (COG1571), TmcA (COG1444), TmcAL (COG1323), Trl1 (COG5324), Trm5 (COG2520), Dcm (COG0270), CmoB (COG0500), TrmK (COG2384), TrmL (COG0219), TrmO (COG1720), TrmR (COG4122), TrmY (COG1901), Trm1 (COG1867), Trm10 (COG2419), TruD (COG0585), Tyw1 (COG0731), Tyw3 (COG1590),  (COG2117)
